Galactose metabolism in Cellulomonas cellasea DSM 20118
Subsystem of EMBL GEMs Cellulomonas cellasea DSM 20118, a genome-scale metabolic model of Cellulomonas cellasea DSM 20118. It holds 4 reactions and 3 genes.
The model file names no subsystems; reactions are grouped by the subsystem or pathway that their identifiers have in BiGG, VMH, KEGG or MetaCyc, so a group may be only a fragment of its pathway.

- Alpha-D-Galactose 1-phosphate + H+ + UTP <-> Diphosphate + UDPgalactose in the cytosol. Galactose 1 phosphate uridylyltransferase (EC 2.7.7.64), encoded by WP_034629528.1.
- H2O + Raffinose -> D-Galactose + Sucrose in the cytosol. Raffinose galactohydrolase (EC 3.2.1.22), encoded by WP_084142792.1.
- H2O + Tryptophanyl-beta-D-glucuronide -> D-Glucuronate + H+ + L-Tryptophan in the cytosol. Beta-glucuronidase (tryptophanyl), encoded by WP_034633884.1.
- L-Tryptophan + UDP-D-glucuronate <-> UDP + Tryptophanyl-beta-D-glucuronide in the cytosol. Glucuronosyltransferase (tryptophanyl), no gene assigned.

Genes: WP_034629528.1, WP_034633884.1, WP_084142792.1